Nitrate reduction (assimilation) in Sporisorium reilianum SRZ2

Class: Nitrogen metabolism. Proteins placed by automatic annotation (unreviewed entries).

Member: nitrite reductase [NAD(P)H] (EC 1.7.1.4); nitrite reductase (NADH) (EC 1.7.1.15). Genes: Nir1 (sr14750, E6ZMK4)
  NH4(+) + 3 NAD(+) + 2 H2O = nitrite + 3 NADH + 5 H(+) [RHEA:24628]
  NH4(+) + 3 NADP(+) + 2 H2O = nitrite + 3 NADPH + 5 H(+) [RHEA:24632]
